S-adenosyl-L-methionine biosynthesis in Ammonifex thiophilus

Class: Amino-acid biosynthesis. Proteins placed by automatic annotation (unreviewed entries).

Sub-pathway: S-adenosyl-L-methionine from L-methionine
Step 1 of 1: methionine adenosyltransferase (EC 2.5.1.6). Genes: metK (DXX99_04245, A0A3D8P6C3)
  L-methionine + ATP + H2O = S-adenosyl-L-methionine + phosphate + diphosphate [RHEA:21080]
